Organism: Aureibaculum marinum. Proteins placed by automatic annotation (unreviewed entries).

Sub-pathway: D-glyceraldehyde 3-phosphate and glycerone phosphate from D-glucose
Step 2 of 4: glucose-6-phosphate isomerase (EC 5.3.1.9). Genes: pgi (EGM88_09610, A0A3N4NK70)
  alpha-D-glucose 6-phosphate = beta-D-fructose 6-phosphate [RHEA:11816]
Step 3 of 4: diphosphate--fructose-6-phosphate 1-phosphotransferase (EC 2.7.1.90). Genes: EGM88_12850 (A0A3N4NAN3)
  beta-D-fructose 6-phosphate + diphosphate = beta-D-fructose 1,6-bisphosphate + phosphate + H(+) [RHEA:13613]
Step 3 of 4: 6-phosphofructokinase (EC 2.7.1.11). Genes: pfkA (EGM88_03365, A0A3N4P3T1)
  beta-D-fructose 6-phosphate + ATP = beta-D-fructose 1,6-bisphosphate + ADP + H(+) [RHEA:16109]
Step 4 of 4: fructose-bisphosphate aldolase (EC 4.1.2.13). Genes: EGM88_10220 (A0A3N4NME4)
  beta-D-fructose 1,6-bisphosphate = D-glyceraldehyde 3-phosphate + dihydroxyacetone phosphate [RHEA:14729]

Sub-pathway: D-glyceraldehyde 3-phosphate from glycerone phosphate
Step 1 of 1: triose-phosphate isomerase (EC 5.3.1.1). Genes: tpiA (EGM88_14195, A0A3N4N6M3)
  D-glyceraldehyde 3-phosphate = dihydroxyacetone phosphate [RHEA:18585]

Sub-pathway: pyruvate from D-glyceraldehyde 3-phosphate
Step 2 of 5: phosphoglycerate kinase (EC 2.7.2.3). Genes: pgk (EGM88_13345, A0A3N4NJ50)
  (2R)-3-phosphoglycerate + ATP = (2R)-3-phospho-glyceroyl phosphate + ADP [RHEA:14801]
Step 3 of 5: phosphoglycerate mutase (2,3-diphosphoglycerate-dependent) (EC 5.4.2.11); phosphoglycerate mutase (2,3-diphosphoglycerate-independent) (EC 5.4.2.12). Genes: gpmI (EGM88_14860, A0A3N4NCR6)
  (2R)-2-phosphoglycerate = (2R)-3-phosphoglycerate [RHEA:15901]
Step 4 of 5: phosphopyruvate hydratase (EC 4.2.1.11). Genes: eno (EGM88_02205, A0A3N4P5D2)
  (2R)-2-phosphoglycerate = phosphoenolpyruvate + H2O [RHEA:10164]
Step 5 of 5: pyruvate kinase (EC 2.7.1.40). Genes: pyk (EGM88_14915, A0A3N4NCT6), EGM88_08185 (A0A3N4NSX1)
  pyruvate + ATP = phosphoenolpyruvate + ADP + H(+) [RHEA:18157]

Pathway: glycolysis (carbohydrate degradation) in Aureibaculum marinum.
